Ligand: SEMA3B
Organism: Ovis aries

Receptors in cell-cell communication lists:
- NRP1: listed by ConnectomeDB2025; inferred from the human pair; PMID 10196546
- NRP2: listed by ConnectomeDB2025; inferred from the human pair; PMID 10196546
- PLXNA2: listed by ConnectomeDB2025; inferred from the human pair; PMID 25335892
- PLXNA4: listed by ConnectomeDB2025; inferred from the human pair; PMID 25335892